# RNA

Organism: Chlamydomonas reinhardtii
Source: MapMan bin assignment (MapMan 3, JGI v5.5)

RNA > regulation of transcription (441):
CHLRE_16g680050v5, CHLRE_04g218050v5, CHLRE_06g297904v5, CHLRE_17g711100v5, CHLRE_01g050500v5, CHLRE_17g729600v5, CHLRE_11g467651v5, CHLRE_05g235400v5, CHLRE_03g212417v5, CHLRE_08g379050v5, CHLRE_07g349152v5, CHLRE_11g467785v5, CHLRE_16g687301v5, CHLRE_02g107850v5, CHLRE_17g742700v5, CHLRE_04g221200v5, CHLRE_10g425050v5, CHLRE_06g290400v5, CHLRE_03g198851v5, CHLRE_01g011200v5, CHLRE_01g021800v5, CHLRE_16g675246v5, CHLRE_02g109366v5, CHLRE_01g004800v5, CHLRE_06g266850v5,
CHLRE_16g668550v5, CHLRE_17g735400v5, CHLRE_02g078700v5, CHLRE_09g403300v5, CHLRE_06g275600v5, CHLRE_12g487250v5, CHLRE_07g326150v5, CHLRE_17g709550v5, CHLRE_03g177007v5, CHLRE_06g256200v5, CHLRE_03g143987v5, CHLRE_03g194950v5, CHLRE_03g213537v5, CHLRE_09g393728v5, CHLRE_06g304000v5, CHLRE_12g517350v5, CHLRE_16g679781v5, CHLRE_17g714950v5, CHLRE_06g290000v5, CHLRE_12g540076v5, CHLRE_08g364250v5, CHLRE_09g393284v5, CHLRE_16g677550v5, CHLRE_03g202150v5, CHLRE_08g358541v5,
CHLRE_01g011150v5, CHLRE_07g346418v5, CHLRE_02g102400v5, CHLRE_07g352600v5, CHLRE_01g023100v5, CHLRE_11g477850v5, CHLRE_03g186450v5, CHLRE_07g345350v5, CHLRE_14g619613v5, CHLRE_01g014050v5, CHLRE_14g621050v5, CHLRE_01g052300v5, CHLRE_01g055100v5, CHLRE_03g198800v5, CHLRE_08g383000v5, CHLRE_12g521150v5, CHLRE_16g676421v5, CHLRE_11g467577v5, CHLRE_12g540350v5, CHLRE_08g358534v5, CHLRE_12g547700v5, CHLRE_06g270850v5, CHLRE_03g167712v5, CHLRE_06g305200v5, CHLRE_13g587150v5,
CHLRE_08g378800v5, CHLRE_17g745347v5, CHLRE_16g676533v5, CHLRE_06g249650v5, CHLRE_10g464133v5, CHLRE_03g208300v5, CHLRE_07g349950v5, CHLRE_06g277000v5, CHLRE_04g212050v5, CHLRE_09g392542v5, CHLRE_07g353500v5, CHLRE_02g145231v5, CHLRE_02g142286v5, CHLRE_03g199350v5, CHLRE_10g441000v5, CHLRE_07g338800v5, CHLRE_09g412500v5, CHLRE_03g202100v5, CHLRE_11g467751v5, CHLRE_08g379800v5, CHLRE_06g249350v5, CHLRE_14g632300v5, CHLRE_14g620850v5, CHLRE_07g335500v5, CHLRE_07g349500v5,
CHLRE_10g441050v5, CHLRE_01g025050v5, CHLRE_01g016450v5, CHLRE_03g172800v5, CHLRE_11g467581v5, CHLRE_12g542000v5, CHLRE_13g577950v5, CHLRE_06g278181v5, CHLRE_01g043550v5, CHLRE_06g273050v5, CHLRE_12g510150v5, CHLRE_07g325700v5, CHLRE_12g508644v5, CHLRE_12g535019v5, CHLRE_06g300150v5, CHLRE_04g228400v5, CHLRE_09g387150v5, CHLRE_08g364400v5, CHLRE_16g692400v5, CHLRE_05g236950v5, CHLRE_03g160000v5, CHLRE_16g675950v5, CHLRE_13g571050v5, CHLRE_13g578400v5, CHLRE_17g732650v5,
CHLRE_14g614400v5, CHLRE_08g385350v5, CHLRE_08g376350v5, CHLRE_03g200250v5, CHLRE_10g452550v5, CHLRE_04g227350v5, CHLRE_09g410450v5, CHLRE_01g041100v5, CHLRE_17g746247v5, CHLRE_05g238250v5, CHLRE_10g429601v5, CHLRE_06g285800v5, CHLRE_11g481800v5, CHLRE_02g101950v5, CHLRE_06g278208v5, CHLRE_03g162900v5, CHLRE_12g515050v5, CHLRE_04g217935v5, CHLRE_04g213450v5, CHLRE_01g008100v5, CHLRE_08g384700v5, CHLRE_09g404400v5, CHLRE_01g033900v5, CHLRE_06g309050v5, CHLRE_02g094150v5,
CHLRE_01g004600v5, CHLRE_10g449850v5, CHLRE_03g196400v5, CHLRE_12g485950v5, CHLRE_34g759147v5, CHLRE_16g650400v5, CHLRE_09g399552v5, CHLRE_11g481050v5, CHLRE_24g756047v5, CHLRE_14g611000v5, CHLRE_08g358800v5, CHLRE_09g409500v5, CHLRE_12g548250v5, CHLRE_07g338900v5, CHLRE_03g146267v5, CHLRE_03g197100v5, CHLRE_14g618860v5, CHLRE_02g085150v5, CHLRE_09g386753v5, CHLRE_03g149350v5, CHLRE_02g141586v5, CHLRE_11g469600v5, CHLRE_07g325737v5, CHLRE_17g736850v5, CHLRE_07g355350v5,
CHLRE_03g160600v5, CHLRE_03g184600v5, CHLRE_10g428100v5, CHLRE_10g439550v5, CHLRE_02g110150v5, CHLRE_16g694208v5, CHLRE_17g719100v5, CHLRE_12g500900v5, CHLRE_10g429600v5, CHLRE_01g034350v5, CHLRE_05g234660v5, CHLRE_17g709800v5, CHLRE_03g143907v5, CHLRE_12g523650v5, CHLRE_07g337000v5, CHLRE_06g300350v5, CHLRE_06g261450v5, CHLRE_12g522400v5, CHLRE_16g679050v5, CHLRE_06g310500v5, CHLRE_19g750947v5, CHLRE_03g149201v5, CHLRE_06g302650v5, CHLRE_01g034200v5, CHLRE_13g603400v5,
CHLRE_11g468050v5, CHLRE_12g488600v5, CHLRE_01g048850v5, CHLRE_09g394701v5, CHLRE_14g620500v5, CHLRE_16g673150v5, CHLRE_13g566200v5, CHLRE_12g523026v5, CHLRE_01g040750v5, CHLRE_10g437829v5, CHLRE_12g514250v5, CHLRE_09g394399v5, CHLRE_10g435450v5, CHLRE_06g249500v5, CHLRE_10g438850v5, CHLRE_03g144947v5, CHLRE_14g632950v5, CHLRE_05g239250v5, CHLRE_07g325738v5, CHLRE_16g674450v5, CHLRE_07g332275v5, CHLRE_03g207502v5, CHLRE_01g031050v5, CHLRE_03g179550v5, CHLRE_10g440050v5,
CHLRE_12g543303v5, CHLRE_03g164500v5, CHLRE_06g270950v5, CHLRE_11g477400v5, CHLRE_09g400100v5, CHLRE_08g372500v5, CHLRE_03g193400v5, CHLRE_13g578074v5, CHLRE_01g006500v5, CHLRE_05g230803v5, CHLRE_02g108350v5, CHLRE_24g755647v5, CHLRE_01g028423v5, CHLRE_05g241636v5, CHLRE_09g393654v5, CHLRE_07g314950v5, CHLRE_07g339250v5, CHLRE_16g647602v5, CHLRE_12g495100v5, CHLRE_07g322450v5, CHLRE_12g550250v5, CHLRE_06g280700v5, CHLRE_06g296450v5, CHLRE_16g676800v5, CHLRE_03g158200v5,
CHLRE_12g524500v5, CHLRE_10g459600v5, CHLRE_03g144424v5, CHLRE_12g535050v5, CHLRE_02g117410v5, CHLRE_15g643700v5, CHLRE_03g200750v5, CHLRE_05g247000v5, CHLRE_01g031004v5, CHLRE_02g095950v5, CHLRE_02g085750v5, CHLRE_07g318209v5, CHLRE_01g002250v5, CHLRE_01g034380v5, CHLRE_03g188500v5, CHLRE_03g161500v5, CHLRE_07g320950v5, CHLRE_12g492200v5, CHLRE_03g183350v5, CHLRE_12g533700v5, CHLRE_03g189650v5, CHLRE_02g089200v5, CHLRE_17g701050v5, CHLRE_13g587000v5, CHLRE_03g179250v5,
CHLRE_17g738600v5, CHLRE_13g589200v5, CHLRE_13g580550v5, CHLRE_12g510550v5, CHLRE_06g296950v5, CHLRE_02g089150v5, CHLRE_02g100100v5, CHLRE_03g211857v5, CHLRE_14g612350v5, CHLRE_02g090100v5, CHLRE_13g577650v5, CHLRE_01g046237v5, CHLRE_12g524650v5, CHLRE_07g325715v5, CHLRE_06g275550v5, CHLRE_04g229948v5, CHLRE_08g367300v5, CHLRE_17g734628v5, CHLRE_01g029450v5, CHLRE_01g025726v5, CHLRE_08g361400v5, CHLRE_16g680232v5, CHLRE_08g385300v5, CHLRE_13g577550v5, CHLRE_03g212641v5,
CHLRE_10g461750v5, CHLRE_13g602750v5, CHLRE_12g526950v5, CHLRE_11g475950v5, CHLRE_03g211969v5, CHLRE_03g149500v5, CHLRE_03g197350v5, CHLRE_16g694204v5, CHLRE_13g577700v5, CHLRE_02g116850v5, CHLRE_09g398141v5, CHLRE_16g674890v5, CHLRE_11g467706v5, CHLRE_03g160700v5, CHLRE_08g370200v5, CHLRE_17g696750v5, CHLRE_10g421550v5, CHLRE_03g164550v5, CHLRE_07g354100v5, CHLRE_14g614200v5, CHLRE_10g462200v5, CHLRE_01g006250v5, CHLRE_03g162050v5, CHLRE_03g174500v5, CHLRE_09g387393v5,
CHLRE_17g733450v5, CHLRE_06g275500v5, CHLRE_06g297150v5, CHLRE_10g455500v5, CHLRE_07g334250v5, CHLRE_06g291500v5, CHLRE_16g661650v5, CHLRE_10g433850v5, CHLRE_10g419000v5, CHLRE_13g583550v5, CHLRE_03g196651v5, CHLRE_07g331050v5, CHLRE_16g664000v5, CHLRE_06g300100v5, CHLRE_03g168050v5, CHLRE_01g048900v5, CHLRE_06g283200v5, CHLRE_12g553600v5, CHLRE_02g087551v5, CHLRE_17g716400v5, CHLRE_12g546850v5, CHLRE_12g540400v5, CHLRE_03g149400v5, CHLRE_01g018200v5, CHLRE_10g423400v5,
CHLRE_03g209953v5, CHLRE_02g081650v5, CHLRE_11g467768v5, CHLRE_03g162500v5, CHLRE_03g199535v5, CHLRE_03g163200v5, CHLRE_11g479300v5, CHLRE_03g149250v5, CHLRE_10g430750v5, CHLRE_06g286650v5, CHLRE_09g394900v5, CHLRE_17g702451v5, CHLRE_16g677765v5, CHLRE_07g318050v5, CHLRE_03g186500v5, CHLRE_10g435800v5, CHLRE_07g354500v5, CHLRE_16g677382v5, CHLRE_08g383150v5, CHLRE_06g278800v5, CHLRE_16g693750v5, CHLRE_06g275350v5, CHLRE_05g243000v5, CHLRE_16g668200v5, CHLRE_16g651550v5,
CHLRE_07g318250v5, CHLRE_06g252871v5, CHLRE_09g387850v5, CHLRE_01g050600v5, CHLRE_09g389750v5, CHLRE_12g503800v5, CHLRE_04g225950v5, CHLRE_12g484600v5, CHLRE_16g653850v5, CHLRE_06g284050v5, CHLRE_16g672300v5, CHLRE_16g680588v5, CHLRE_03g153076v5, CHLRE_14g614151v5, CHLRE_03g206481v5, CHLRE_03g169950v5, CHLRE_03g164650v5, CHLRE_10g422000v5, CHLRE_16g654350v5, CHLRE_10g429880v5, CHLRE_08g358555v5, CHLRE_02g109683v5, CHLRE_02g103450v5, CHLRE_17g719200v5, CHLRE_10g423050v5,
CHLRE_02g083750v5, CHLRE_03g197700v5, CHLRE_08g368700v5, CHLRE_10g455750v5, CHLRE_01g007200v5, CHLRE_03g152500v5, CHLRE_05g242600v5, CHLRE_12g514400v5, CHLRE_09g416500v5, CHLRE_10g446600v5, CHLRE_16g692250v5, CHLRE_06g287950v5, CHLRE_12g520850v5, CHLRE_09g417401v5, CHLRE_06g271550v5, CHLRE_09g399067v5, CHLRE_10g425501v5, CHLRE_06g285750v5, CHLRE_09g393358v5, CHLRE_05g230800v5, CHLRE_13g592100v5, CHLRE_02g118250v5, CHLRE_10g418150v5, CHLRE_04g228625v5, CHLRE_03g144907v5,
CHLRE_02g075650v5, CHLRE_13g562400v5, CHLRE_07g338700v5, CHLRE_03g204400v5, CHLRE_02g090000v5, CHLRE_03g144747v5, CHLRE_12g494200v5, CHLRE_07g323000v5, CHLRE_17g702351v5, CHLRE_03g178050v5, CHLRE_07g348800v5, CHLRE_02g116950v5, CHLRE_09g394050v5, CHLRE_07g349966v5, CHLRE_06g277350v5, CHLRE_06g266950v5

RNA > processing (173):
CHLRE_01g016050v5, CHLRE_01g019700v5, CHLRE_01g021600v5, CHLRE_01g024200v5, CHLRE_01g024251v5, CHLRE_01g026450v5, CHLRE_01g027350v5, CHLRE_01g028200v5, CHLRE_01g033091v5, CHLRE_01g039900v5, CHLRE_01g051550v5, CHLRE_02g078200v5, CHLRE_02g080100v5, CHLRE_02g088050v5, CHLRE_02g090276v5, CHLRE_02g093975v5, CHLRE_02g095071v5, CHLRE_02g099200v5, CHLRE_02g117900v5, CHLRE_02g118300v5, CHLRE_02g142850v5, CHLRE_02g145000v5, CHLRE_03g146687v5, CHLRE_03g150900v5, CHLRE_03g151750v5,
CHLRE_03g160953v5, CHLRE_03g164101v5, CHLRE_03g168350v5, CHLRE_03g169700v5, CHLRE_03g175000v5, CHLRE_03g178300v5, CHLRE_03g179100v5, CHLRE_03g182950v5, CHLRE_03g188200v5, CHLRE_03g191950v5, CHLRE_03g194000v5, CHLRE_03g194800v5, CHLRE_03g200207v5, CHLRE_03g204752v5, CHLRE_03g207950v5, CHLRE_03g208100v5, CHLRE_04g212150v5, CHLRE_04g212200v5, CHLRE_04g214501v5, CHLRE_04g217911v5, CHLRE_04g222300v5, CHLRE_04g226450v5, CHLRE_05g238950v5, CHLRE_05g241300v5, CHLRE_06g250950v5,
CHLRE_06g251300v5, CHLRE_06g251951v5, CHLRE_06g265602v5, CHLRE_06g272550v5, CHLRE_06g274500v5, CHLRE_06g278239v5, CHLRE_06g288100v5, CHLRE_06g289900v5, CHLRE_06g289950v5, CHLRE_06g291150v5, CHLRE_06g295600v5, CHLRE_06g297750v5, CHLRE_06g300750v5, CHLRE_06g304550v5, CHLRE_06g306550v5, CHLRE_06g307450v5, CHLRE_06g309300v5, CHLRE_07g318702v5, CHLRE_07g329150v5, CHLRE_07g329200v5, CHLRE_07g345900v5, CHLRE_07g349100v5, CHLRE_07g351600v5, CHLRE_07g352300v5, CHLRE_08g358563v5,
CHLRE_08g372800v5, CHLRE_08g373916v5, CHLRE_08g375084v5, CHLRE_08g385200v5, CHLRE_09g386600v5, CHLRE_09g386731v5, CHLRE_09g389615v5, CHLRE_09g391949v5, CHLRE_09g392950v5, CHLRE_09g393876v5, CHLRE_09g400367v5, CHLRE_09g403000v5, CHLRE_09g408200v5, CHLRE_09g416000v5, CHLRE_10g417650v5, CHLRE_10g424850v5, CHLRE_10g427700v5, CHLRE_10g430501v5, CHLRE_10g431400v5, CHLRE_10g433750v5, CHLRE_10g440900v5, CHLRE_10g441950v5, CHLRE_10g453450v5, CHLRE_10g455300v5, CHLRE_10g455700v5,
CHLRE_10g462700v5, CHLRE_11g467650v5, CHLRE_11g467654v5, CHLRE_11g478950v5, CHLRE_11g478966v5, CHLRE_11g481700v5, CHLRE_11g481900v5, CHLRE_12g487600v5, CHLRE_12g488100v5, CHLRE_12g494100v5, CHLRE_12g498050v5, CHLRE_12g500650v5, CHLRE_12g501050v5, CHLRE_12g501100v5, CHLRE_12g503400v5, CHLRE_12g506050v5, CHLRE_12g514450v5, CHLRE_12g517550v5, CHLRE_12g518700v5, CHLRE_12g518750v5, CHLRE_12g518772v5, CHLRE_12g520150v5, CHLRE_12g538750v5, CHLRE_12g552650v5, CHLRE_12g559000v5,
CHLRE_13g561900v5, CHLRE_13g566050v5, CHLRE_13g566150v5, CHLRE_13g566700v5, CHLRE_13g567750v5, CHLRE_13g568700v5, CHLRE_13g573050v5, CHLRE_13g573450v5, CHLRE_13g573650v5, CHLRE_13g574200v5, CHLRE_13g586916v5, CHLRE_13g607850v5, CHLRE_14g610663v5, CHLRE_14g611150v5, CHLRE_14g622750v5, CHLRE_14g624500v5, CHLRE_14g625950v5, CHLRE_14g627900v5, CHLRE_14g628000v5, CHLRE_14g628150v5, CHLRE_14g633650v5, CHLRE_15g637350v5, CHLRE_16g653050v5, CHLRE_16g661900v5, CHLRE_16g662000v5,
CHLRE_16g662300v5, CHLRE_16g665400v5, CHLRE_16g665750v5, CHLRE_16g669650v5, CHLRE_16g674250v5, CHLRE_16g678050v5, CHLRE_16g679600v5, CHLRE_16g680678v5, CHLRE_16g684603v5, CHLRE_16g684827v5, CHLRE_16g684939v5, CHLRE_16g686000v5, CHLRE_16g688750v5, CHLRE_17g701350v5, CHLRE_17g712000v5, CHLRE_17g716600v5, CHLRE_17g717350v5, CHLRE_17g717400v5, CHLRE_17g720750v5, CHLRE_17g726100v5, CHLRE_17g727700v5, CHLRE_17g744947v5, CHLRE_24g755347v5

RNA > RNA binding (69):
CHLRE_01g024900v5 CHLRE_01g038850v5 CHLRE_01g052200v5 CHLRE_01g054000v5 CHLRE_02g074511v5 CHLRE_02g079400v5 CHLRE_02g084750v5 CHLRE_02g088800v5 CHLRE_02g095101v5 CHLRE_02g104650v5 CHLRE_02g106250v5 CHLRE_02g144500v5 CHLRE_02g146200v5 CHLRE_03g158150v5 CHLRE_03g158950v5 CHLRE_03g162750v5 CHLRE_03g164950v5 CHLRE_03g169150v5 CHLRE_03g177200v5 CHLRE_03g184350v5 CHLRE_03g199550v5 CHLRE_04g213905v5 CHLRE_04g217953v5 CHLRE_04g231124v5 CHLRE_05g237700v5
CHLRE_06g250800v5 CHLRE_06g280500v5 CHLRE_06g288750v5 CHLRE_07g330300v5 CHLRE_07g336350v5 CHLRE_08g364700v5 CHLRE_08g368500v5 CHLRE_08g384950v5 CHLRE_09g389838v5 CHLRE_09g392350v5 CHLRE_09g395436v5 CHLRE_10g428200v5 CHLRE_10g428900v5 CHLRE_10g439700v5 CHLRE_10g462250v5 CHLRE_10g466450v5 CHLRE_12g494550v5 CHLRE_12g499750v5 CHLRE_12g508200v5 CHLRE_12g526750v5 CHLRE_12g528950v5 CHLRE_12g544050v5 CHLRE_12g546700v5 CHLRE_12g560300v5 CHLRE_12g560400v5
CHLRE_13g591550v5 CHLRE_13g602850v5 CHLRE_14g617100v5 CHLRE_14g621300v5 CHLRE_15g640200v5 CHLRE_15g643703v5 CHLRE_16g659150v5 CHLRE_16g662702v5 CHLRE_16g672150v5 CHLRE_16g672750v5 CHLRE_16g685200v5 CHLRE_17g707050v5 CHLRE_17g707400v5 CHLRE_17g725301v5 CHLRE_17g729150v5 CHLRE_17g733208v5 CHLRE_17g741850v5 CHLRE_17g743847v5 CHLRE_50g761447v5

RNA > transcription (39):
- CHLRE_03g165750v5 (uncharacterized protein)
- CHLRE_02g075150v5 (uncharacterized protein)
- CHLRE_02g102800v5 (uncharacterized protein)
- CHLRE_10g419750v5 (uncharacterized protein)
- CHLRE_02g075600v5 (uncharacterized protein)
- CHLRE_11g481550v5 (uncharacterized protein)
- CHLRE_07g353350v5 (uncharacterized protein)
- CHLRE_12g497400v5 (uncharacterized protein)
- CHLRE_07g322176v5 (uncharacterized protein)
- CHLRE_02g116300v5 (uncharacterized protein)
- CHLRE_16g657000v5 (uncharacterized protein)
- CHLRE_13g564550v5 (uncharacterized protein)
- CHLRE_02g086750v5 (uncharacterized protein)
- CHLRE_12g538400v5 (uncharacterized protein)
- CHLRE_12g484100v5 (uncharacterized protein)
- CHLRE_06g310450v5 (uncharacterized protein)
- CHLRE_02g104550v5 (uncharacterized protein)
- CHLRE_09g403219v5 (uncharacterized protein)
- CHLRE_12g542800v5 (uncharacterized protein)
- CHLRE_09g409350v5 (uncharacterized protein)
- CHLRE_16g680900v5 (uncharacterized protein)
- Cre-1.g2716998
- CHLRE_13g571650v5 (uncharacterized protein)
- CHLRE_12g505750v5 (uncharacterized protein)
- CHLRE_07g313302v5 (uncharacterized protein)
- CHLRE_01g011350v5 (uncharacterized protein)
- CHLRE_12g529600v5 (uncharacterized protein)
- CHLRE_06g256420v5 (uncharacterized protein)
- CHLRE_03g206950v5 (uncharacterized protein)
- CHLRE_16g667750v5 (uncharacterized protein)
- CHLRE_12g542500v5 (uncharacterized protein)
- CHLRE_10g424150v5 (uncharacterized protein)
- CHLRE_01g002200v5 (uncharacterized protein)
- CHLRE_01g018000v5 (uncharacterized protein)
- CHLRE_07g313185v5 (uncharacterized protein)
- CHLRE_17g698950v5 (uncharacterized protein)
- CHLRE_16g673900v5 (uncharacterized protein)
- CHLRE_12g505700v5 (uncharacterized protein)
- CHLRE_13g565550v5 (uncharacterized protein)

RNA > RNA binding;RNA (8):
- CHLRE_01g038650v5 (uncharacterized protein)
- CHLRE_06g254800v5 (uncharacterized protein)
- CHLRE_06g280550v5 (uncharacterized protein)
- CHLRE_10g437850v5 (uncharacterized protein)
- CHLRE_12g516400v5 (uncharacterized protein)
- CHLRE_12g553750v5 (uncharacterized protein)
- CHLRE_14g628100v5 (uncharacterized protein)
- CHLRE_17g724200v5 (uncharacterized protein)

RNA > transcription;RNA (2):
- CHLRE_03g157300v5 (uncharacterized protein)
- CHLRE_06g270900v5 (uncharacterized protein)

RNA > processing;PS (2):
- CHLRE_01g039300v5 (uncharacterized protein)
- CHLRE_09g416200v5 (uncharacterized protein)

RNA > regulation of transcription;S-assimilation (1):
CHLRE_17g711050v5

Identifier: 27
Child terms with annotated genes: RNA > regulation of transcription (441); RNA > processing (173); RNA > RNA binding (69); RNA > transcription (39); RNA > RNA binding;RNA (8); RNA > transcription;RNA (2); RNA > processing;PS (2); RNA > regulation of transcription;S-assimilation (1)
